A KEGG organism pathway
Organism: Besnoitia besnoiti (Eukaryotes > Protists > Alveolates > Apicomplexans)
The steps and any description are KEGG's general ones. This genome's genes are matched to them by orthology.
Only part of this genome's gene assignments is listed here.

Reactions:
  L-Homoserine => O-Phospho-L-homoserine. ATP + L-Homoserine <=> ADP + O-Phospho-L-homoserine (R01771, EC 2.7.1.39). Catalysed by homoserine kinase: BESB_067980.
  3-Phospho-D-glycerate <=> 3-Phosphonooxypyruvate. 3-Phospho-D-glycerate + NAD+ <=> 3-Phosphonooxypyruvate + NADH + H+ (R01513, EC 1.1.1.95). Catalysed by D-3-phosphoglycerate dehydrogenase / 2-oxoglutarate reductase: BESB_082640.
  Glycine <=> Glyoxylate. Glycine + 2-Oxoglutarate <=> Glyoxylate + L-Glutamate (R00372, EC 2.6.1.44). Catalysed by alanine-glyoxylate transaminase / serine-glyoxylate transaminase / serine-pyruvate transaminase: BESB_082360.
  L-Serine <=> Hydroxypyruvate. L-Serine + Pyruvate <=> Hydroxypyruvate + L-Alanine (R00585, EC 2.6.1.51). Catalysed by alanine-glyoxylate transaminase / serine-glyoxylate transaminase / serine-pyruvate transaminase: BESB_082360.
  L-Serine <=> Glycine. L-Serine + Glyoxylate <=> Hydroxypyruvate + Glycine (R00588, EC 2.6.1.45). Catalysed by alanine-glyoxylate transaminase / serine-glyoxylate transaminase / serine-pyruvate transaminase: BESB_082360.

Other genes on the map:
  BESB_066220: glycine cleavage H-protein [K02437]

This pathway is Glycine, serine and threonine metabolism - Besnoitia besnoiti.
KEGG pathway bbes00260
Class: Metabolism > Amino acid metabolism
